Organism: Labilibaculum filiforme. Proteins placed by automatic annotation (unreviewed entries).

Sub-pathway: FMN from riboflavin (ATP route)
Step 1 of 1: riboflavin kinase (EC 2.7.1.26); FAD synthase (EC 2.7.7.2). Genes: BZG02_02530 (A0A2N3I6G0)
  riboflavin + ATP = FMN + ADP + H(+) [RHEA:14357]
  FMN + ATP + H(+) = FAD + diphosphate [RHEA:17237]

Pathway: FMN biosynthesis (cofactor biosynthesis) in Labilibaculum filiforme.
